N(7)-methylguanine-tRNA biosynthesis in Bartonella birtlesii LL-WM9

Class: tRNA modification. Proteins placed by automatic annotation (unreviewed entries).

Member: tRNA (guanine(46)-N(7))-methyltransferase (EC 2.1.1.33). Genes: trmB (ME7_00074, J0YTA2)
  guanosine(46) in tRNA + S-adenosyl-L-methionine = N(7)-methylguanosine(46) in tRNA + S-adenosyl-L-homocysteine [RHEA:42708]
